Organism: Brevibacillus centrosporus. Proteins placed by automatic annotation (unreviewed entries).

Sub-pathway: L-glutamate 5-semialdehyde from L-glutamate
Step 1 of 2: glutamate 5-kinase (EC 2.7.2.11). Genes: proB (SAMN05518846_11456, A0A1I3ZYS5)
  L-glutamate + ATP = L-glutamyl 5-phosphate + ADP [RHEA:14877]
Step 2 of 2: glutamate-5-semialdehyde dehydrogenase (EC 1.2.1.41). Genes: proA (SAMN05518846_11455, A0A1I3ZY81)
  L-glutamate 5-semialdehyde + phosphate + NADP(+) = L-glutamyl 5-phosphate + NADPH + H(+) [RHEA:19541]

Sub-pathway: L-glutamate 5-semialdehyde from L-ornithine
Step 1 of 1: ornithine aminotransferase (EC 2.6.1.13). Genes: rocD (SAMN05518846_105150, A0A1I3TWK6)
  a 2-oxocarboxylate + L-ornithine = L-glutamate 5-semialdehyde + an L-alpha-amino acid [RHEA:13877]

Sub-pathway: L-proline from L-glutamate 5-semialdehyde
Step 1 of 1: pyrroline-5-carboxylate reductase (EC 1.5.1.2). Genes: proC (SAMN05518846_10876, A0A1I3WG08)
  L-proline + NAD(+) = (S)-1-pyrroline-5-carboxylate + NADH + 2 H(+) [RHEA:14105]
  L-proline + NADP(+) = (S)-1-pyrroline-5-carboxylate + NADPH + 2 H(+) [RHEA:14109]
Step 1 of 1: pyrroline-5-carboxylate reductase (EC 1.5.1.2). Genes: proC (SAMN05518846_10328, A0A1I3QH92), proC (SAMN05518846_11454, A0A1I3ZXY6)
  L-proline + NADP(+) = (S)-1-pyrroline-5-carboxylate + NADPH + 2 H(+) [RHEA:14109]
  L-proline + NAD(+) = (S)-1-pyrroline-5-carboxylate + NADH + 2 H(+) [RHEA:14105]

Pathway: L-proline biosynthesis (amino-acid biosynthesis) in Brevibacillus centrosporus.
